Protoheme biosynthesis in Danio rerio

Class: Porphyrin-containing compound metabolism. Proteins placed by automatic annotation (unreviewed entries).

Sub-pathway: protoheme from protoporphyrin-IX
Step 1 of 1: protoporphyrin ferrochelatase (EC 4.98.1.1). Genes: fech (Q9DFU9)
  heme b + 2 H(+) = protoporphyrin IX + Fe(2+) [RHEA:22584]

Not placed at a step:
Other members. Genes: fech (A0A8M1PCG9)
